A KEGG organism pathway
Organism: Pseudomonas lurida (Prokaryotes > Bacteria > other Gammaproteobacteria > Pseudomonas)
Projected from a reference pathway through KEGG orthologs, so not all of it need apply to this organism.

## Reactions
- Chloroacetic acid => Glycolate. Chloroacetic acid + H2O <=> Glycolate + Hydrochloric acid (R05287, EC 3.8.1.2, 3.8.1.3). Catalysed by 2-haloacid dehalogenase: A7318_13510; haloacetate dehalogenase: A7318_08715.
- 4-Chlorocatechol => 3-Chloro-cis,cis-muconate. 4-Chlorocatechol + Oxygen <=> 3-Chloro-cis,cis-muconate (R04258, EC 1.13.11.1). Catalysed by catechol 1,2-dioxygenase: A7318_21385.
- 3-Chloro-cis,cis-muconate => Protoanemonin. 3-Chloro-cis,cis-muconate <=> Protoanemonin + Hydrochloric acid + CO2 (R05390, EC 5.5.1.1). Catalysed by muconate cycloisomerase: A7318_21375.
- Tetrachlorocatechol => Tetrachloro-cis,cis-muconate. Tetrachlorocatechol + Oxygen <=> Tetrachloro-cis,cis-muconate (R09134, EC 1.13.11.1). Catalysed by catechol 1,2-dioxygenase: A7318_21385.

## Compounds on the reference map, across all species
CO2; Succinate; Catechol; Phenol; Glycolate; Hydroquinone; 2-Hydroxymuconate semialdehyde; Benzene; 4-Chlorophenol; 2-Maleylacetate; 4-Chlorocatechol; Pentachlorophenol; 2,4-Dichlorophenol; Benzene-1,2,4-triol; 3,5-Dichlorocatechol; Tetrachlorohydroquinone; 2-Chloro-cis,cis-muconate; 3-Chloro-cis,cis-muconate; 2,4-Dichlorophenoxyacetate; 2,4-Dichloro-cis,cis-muconate; cis-1,2-Dihydrobenzene-1,2-diol; cis-4-Carboxymethylenebut-2-en-4-olide; 2-Chloro-2,5-dihydro-5-oxofuran-2-acetate; cis-2-Chloro-4-carboxymethylenebut-2-en-1,4-olide; trans-2-Chloro-4-carboxymethylenebut-2-en-1,4-olide; 3-Chlorocatechol; 6-Chlorobenzene-1,2,4-triol; 2-Chloromaleylacetate; 1,2,4-Trichlorobenzene; gamma-Pentachlorocyclohexene; 1,3,4,6-Tetrachloro-1,4-cyclohexadiene; 2,4,5-Trichloro-2,5-cyclohexadiene-1-ol; 2,5-Dichloro-2,5-cyclohexadiene-1,4-diol; 2,5-Dichlorohydroquinone; Chlorohydroquinone; 2,5-Dichlorophenol; cis,cis-4-Hydroxymuconic semialdehyde; Chloroacetic acid; beta-1,2,3,4,5,6-Hexachlorocyclohexane; delta-3,4,5,6-Tetrachlorocyclohexene; Chlorobenzene; Lindane; 4-Chlorophenoxyacetate; 5-Chloro-2-hydroxymuconic semialdehyde; Protoanemonin; cis-Acetylacrylate; 1,4-Dichlorobenzene; 3,6-Dichloro-cis-1,2-dihydroxycyclohexa-3,5-diene; 3,6-Dichlorocatechol; 2,5-Dichloro-cis,cis-muconate; 2,6-Dichlorophenol; 2,6-Dichlorohydroquinone; 2,4,6-Trichlorophenol; 2,3,6-Trichlorohydroquinone; 2,4,5-Trichlorophenoxyacetic acid; 2,4,5-Trichlorophenol; 5-Chloro-1,2,4-trihydroxybenzene; 2-Hydroxy-1,4-benzoquinone; 5,6-Dichloro-1,3-cyclohexadiene; 3,4,6-Trichlorocatechol; 3,4,6-Trichloro-cis-1,2-dihydroxycyclohexa-3,5-diene; 2,3,5-Trichloro-cis,cis-muconate; 2,5-Dichloro-carboxymethylenebut-2-en-4-olide; 2,5-Dichloro-4-oxohex-2-enedioate; 2-Chloro-3-oxoadipate; 3-Chloro-cis-1,2-dihydroxycyclohexa-3,5-diene; trans-4-Carboxymethylenebut-2-en-4-olide; 2,4-Dichloroaniline; 4-Chloroaniline; beta-2,3,4,5,6-Pentachlorocyclohexanol; beta-2,3,5,6-Tetrachloro-1,4-cyclohexanediol; 3-Chloro-2-hydroxymuconic semialdehyde; 1,2,3,4-Tetrachlorobenzene; cis-Chlorobenzene dihydrodiol; Tetrachlorocatechol; Tetrachloro-cis,cis-muconate; 2,3,5-Trichlorodienelactone; 2,3,5-Trichloromaleylacetate; 2,4-Dichloro-3-oxoadipate; Chloranil; 2,6-Dichloro-p-benzoquinone; 2,5-Dichloro-p-benzoquinone; 5-Chloro-2-hydroxy-p-benzoquinone

The pathway described above: Chlorocyclohexane and chlorobenzene degradation - Pseudomonas lurida
KEGG pathway pfx00361
Class: Metabolism > Xenobiotics biodegradation and metabolism

## Related pathways
- Citrate cycle (TCA cycle); Benzoate degradation; Glyoxylate and dicarboxylate metabolism
